Starch and sucrose metabolism - Achromobacter veterisilvae
KEGG pathway avh00500
Organism: Achromobacter veterisilvae (Prokaryotes > Bacteria > Betaproteobacteria > Achromobacter)
Derived from the reference map by orthology, which does not show that the pathway is active here.
Only part of this genome's gene assignments is listed here.
Class: Metabolism > Carbohydrate metabolism

Trehalose biosynthesis, D-glucose-1P => trehalose (module M00565, partly present)
(1) D-Glucose 1-phosphate => ADP-glucose. Reaction R00948.
(2) ADP-glucose => Amylose. ADP-glucose + Amylose <=> ADP + Amylose (R02421, EC 2.4.1.21). Catalysed by starch synthase: glgA (WHX56_19810).
(3) Amylose <=> Starch (R02110, EC 2.4.1.18). Catalysed by 1,4-alpha-glucan branching enzyme: glgB (WHX56_19825).
(4) Starch => Maltodextrin. Starch + n H2O <=> (n+1) Maltodextrin (R11261, EC 3.2.1.68). Catalysed by isoamylase: glgX (WHX56_19830).
(5) Maltodextrin <=> 1-alpha-D-[(1->4)-alpha-D-Glucosyl](n-1)-alpha-D-glucopyranoside (R01824, EC 5.4.99.15). Catalysed by (1->4)-alpha-D-glucan 1-alpha-D-glucosylmutase: treY (WHX56_19845).
(6) 1-alpha-D-[(1->4)-alpha-D-Glucosyl](n-1)-alpha-D-glucopyranoside => alpha,alpha-Trehalose. 1-alpha-D-[(1->4)-alpha-D-Glucosyl](n-1)-alpha-D-glucopyranoside + H2O <=> alpha,alpha-Trehalose + Maltodextrin (R11256, EC 3.2.1.141). Catalysed by maltooligosyltrehalose trehalohydrolase: treZ (WHX56_19835).

Further reactions
D-Glucose 1-phosphate => UDP-glucose. UTP + D-Glucose 1-phosphate <=> Diphosphate + UDP-glucose (R00289, EC 2.7.7.9). Catalysed by UTP--glucose-1-phosphate uridylyltransferase: galU (WHX56_10055), galU (WHX56_26125).
Starch => D-Glucose 1-phosphate. Starch + Orthophosphate <=> Amylose + D-Glucose 1-phosphate (R02111, EC 2.4.1.1). Catalysed by 4-alpha-glucanotransferase: malQ (WHX56_19840).
D-Glucose 6-phosphate <=> D-Fructose 6-phosphate (R00771, EC 5.3.1.9). Catalysed by glucose-6-phosphate isomerase: pgi (WHX56_25260), pgi (WHX56_30405); transaldolase / glucose-6-phosphate isomerase: WHX56_26130.
Starch <=> Dextrin + Maltose (R02112, EC 3.2.1.1). Catalysed by maltose alpha-D-glucosyltransferase / alpha-amylase: treS (WHX56_19820).
Maltose <=> alpha,alpha-Trehalose (R01557, EC 5.4.99.16). Catalysed by maltose alpha-D-glucosyltransferase / alpha-amylase: treS.
Maltose => D-Glucose + Amylose. Amylose + n D-Glucose <=> n Maltose (R05196, EC 2.4.1.25). Catalysed by 4-alpha-glucanotransferase: malQ.
Maltodextrin => Maltose. Maltodextrin + H2O <=> Maltose (R11262, EC 3.2.1.1). Catalysed by maltose alpha-D-glucosyltransferase / alpha-amylase: treS.
